A KEGG organism pathway
Organism: Candidatus Desulforudis audaxviator (Prokaryotes > Bacteria > Clostridia > Desulforudis)
Projected from a reference pathway through KEGG orthologs, so not all of it need apply to this organism.

[Reaction sequence 1 (genes listed for only part of it)]
Step 1: Chorismate => 3-[(1-Carboxyvinyl)oxy]benzoate. Chorismate <=> 3-[(1-Carboxyvinyl)oxy]benzoate + H2O (R10666, EC 4.2.1.151). Catalysed by chorismate dehydratase: Daud_1090.
Step 2: 3-[(1-Carboxyvinyl)oxy]benzoate => 6-Amino-6-deoxyfutalosine. S-Adenosyl-L-methionine + 3-[(1-Carboxyvinyl)oxy]benzoate + H2O <=> 6-Amino-6-deoxyfutalosine + L-Methionine + HCO3- (R10667, EC 2.5.1.120). Catalysed by aminodeoxyfutalosine synthase: Daud_1089.
Step 3: 6-Amino-6-deoxyfutalosine => Futalosine. Reaction R10695. No gene is listed for this step.
Step 4: Futalosine => Dehypoxanthine futalosine. Futalosine + H2O <=> Dehypoxanthine futalosine + Hypoxanthine (R08587, EC 3.2.2.26). Catalysed by futalosine hydrolase: Daud_0261.
Step 5: Dehypoxanthine futalosine => Cyclic dehypoxanthine futalosine. Dehypoxanthine futalosine + S-Adenosyl-L-methionine <=> Cyclic dehypoxanthine futalosine + 5'-Deoxyadenosine + L-Methionine (R08588, EC 1.21.98.1). Catalysed by cyclic dehypoxanthinyl futalosine synthase: Daud_1091.
Step 6: Cyclic dehypoxanthine futalosine => 1,4-Dihydroxy-6-naphthoate. Cyclic dehypoxanthine futalosine <=> 1,4-Dihydroxy-6-naphthoate + Glycerone (R08589, EC 4.1.99.29). Catalysed by 5,8-dihydroxy-2-naphthoate synthase: Daud_0260.

[Further reactions]
- 4-Hydroxybenzoate + all-trans-Polyprenyl diphosphate => 4-Hydroxy-3-polyprenylbenzoate. all-trans-Polyprenyl diphosphate + 4-Hydroxybenzoate <=> 4-Hydroxy-3-polyprenylbenzoate + Diphosphate (R05000, EC 2.5.1.39). Catalysed by 4-hydroxybenzoate polyprenyltransferase: Daud_1088.
- 2-Methoxy-6-all-trans-polyprenyl-1,4-benzoquinol => 5-Methoxy-2-methyl-3-(all-trans-polyprenyl)benzene-1,4-diol. S-Adenosyl-L-methionine + 2-Methoxy-6-all-trans-polyprenyl-1,4-benzoquinol <=> S-Adenosyl-L-homocysteine + 5-Methoxy-2-methyl-3-(all-trans-polyprenyl)benzene-1,4-diol (R09737, EC 2.1.1.201). Catalysed by demethylmenaquinone methyltransferase / 2-methoxy-6-polyprenyl-1,4-benzoquinol methylase: Daud_1087.
- Demethylmenaquinol => Menaquinol. Demethylmenaquinol + S-Adenosyl-L-methionine <=> Menaquinol + S-Adenosyl-L-homocysteine (R09736, EC 2.1.1.163). Catalysed by demethylmenaquinone methyltransferase / 2-methoxy-6-polyprenyl-1,4-benzoquinol methylase: Daud_1087.
- 4-Hydroxy-3-polyprenylbenzoate => 2-Polyprenylphenol. 2-Polyprenylphenol + CO2 <=> 4-Hydroxy-3-polyprenylbenzoate (R04985, EC 4.1.1.98). Catalysed by flavin prenyltransferase: Daud_0482.
- 2-Polyprenyl-6-methoxy-1,4-benzoquinone + S-Adenosyl-L-methionine <=> 2-Polyprenyl-3-methyl-6-methoxy-1,4-benzoquinone + S-Adenosyl-L-homocysteine (R08774). Catalysed by demethylmenaquinone methyltransferase / 2-methoxy-6-polyprenyl-1,4-benzoquinol methylase: Daud_1087.

The pathway described above: Ubiquinone and other terpenoid-quinone biosynthesis - Candidatus Desulforudis audaxviator
KEGG pathway dau00130
Class: Metabolism > Metabolism of cofactors and vitamins
